Organism: Amblyomma maculatum. Proteins placed by automatic annotation (unreviewed entries).

Sub-pathway: CDP-diacylglycerol from sn-glycerol 3-phosphate
Step 3 of 3: phosphatidate cytidylyltransferase (EC 2.7.7.41). Genes: G3MNE4
  a 1,2-diacyl-sn-glycero-3-phosphate + CTP + H(+) = a CDP-1,2-diacyl-sn-glycerol + diphosphate [RHEA:16229]

Pathway: CDP-diacylglycerol biosynthesis (phospholipid metabolism) in Amblyomma maculatum.
